Organism: Zea mays

Inferred computationally, by protein orthology, from the curated rice pathway; names of forms and residue numbers follow that pathway's proteins.

Steps, following the curated links (steps without a link are placed after those that make their inputs):

Step 1. Conversion of DMPBQ to gamma-tocopherol
2,3-dimethyl-6-phytyl-1,4-benzoquinone -> gamma-tocopherol
Takes place in: chloroplast stroma
Where:
  2,3-dimethyl-6-phytyl-1,4-benzoquinone = (R,R)-2,3-dimethyl-6-phytylhydroquinone
Leads to: step 2

Step 2. Conversion of gamma-tocopherol to alpha-tocopherol
AdoMet + gamma-tocopherol -> AdoHcy + alpha-tocopherol
Takes place in: chloroplast stroma
Where:
  AdoMet = S-adenosyl-L-methionine zwitterion
  AdoHcy = S-adenosyl-L-homocysteine zwitterion
  alpha-tocopherol = (R,R,R)-alpha-tocopherol

Step 3. Conversion of MPBQ to delta-tocopherol
2-methyl-6-phytyl-1,4-benzoquinone -> delta-tocopherol
Takes place in: chloroplast stroma
Catalysed by: SXD1, tocopherol cyclase activity (EC 5.5.1.24)
Where:
  2-methyl-6-phytyl-1,4-benzoquinone = (R,R)-2-methyl-6-phytylhydroquinone
Leads to: step 4

Step 4. Conversion of delta-tocopherol to beta-tocopherol
delta-tocopherol + AdoMet -> beta-tocopherol + AdoHcy
Takes place in: chloroplast stroma
Catalysed by: TMT, tocopherol C-methyltransferase activity (EC 2.1.1.95)

Step 5. Conversion of HPP to HGTA
HPP + O2 -> CO2 + HGTA
Takes place in: cytosol
Catalysed by: hppd, 4-hydroxyphenylpyruvate dioxygenase activity (EC 1.13.11.27)
Where:
  HPP = 3-(4-hydroxyphenyl)pyruvate
  HGTA = homogentisate
Follows, from another pathway: Tyrosine aminotransferase
Leads on, in another pathway, to: Homogentisate 1,2-dioxygenase

Participating genes (3): SXD1, TMT, hppd

These steps make up the pathway: Vitamin E biosynthesis
Plant Reactome R-ZMA-1119287; GO: vitamin E biosynthetic process (GO:0010189)

Parent pathway: Cofactor biosyntheses